Minicystis-rosea (paromita98/RECONSTRUCTION-OF-GENOME-SCALE-METABOLIC-MODEL): glycerol-3-phosphate to fumarate electron transfer
Organism: Minicystis rosea
13 reactions and 2 genes.

1. glycerol-3-phosphate dehydrogenase (menaquinone 7) (rxn05739_c0), EC 1.1.5.3
   Glycerol-3-phosphate + Menaquinone 7 => Glycerone-phosphate + mql7  (cytosol)

2. sn-glycerol 3-phosphate:ubiquinone-8 oxidoreductase (rxn08556_c0), EC 1.1.5.3
   Glycerol-3-phosphate + Ubiquinone-8 => Glycerone-phosphate + Ubiquinol-8  (cytosol)

3. glycerol-3-phosphate dehydrogenase (methylmenaquinone 7) (rxn13709_c0), EC 1.1.5.3
   Glycerol-3-phosphate + methylmenaquinone 7 => Glycerone-phosphate + methymenaquinol 7  (cytosol)

4. sn-glycerol 3-phosphate:ubiquinone oxidoreductase (rxn14017_c0), EC 1.1.5.3
   Glycerol-3-phosphate + Q => Glycerone-phosphate + QH2  (cytosol)

5. sn-glycerol 3-phosphate:quinone oxidoreductase (rxn14229_c0), EC 1.1.5.3
   Glycerol-3-phosphate + Chinone => Glycerone-phosphate + Quinol  (cytosol)

6. fumarate reductase (rxn08527_c0), EC 1.3.5.1
   Fumarate + Menaquinol 8 => Succinate + Menaquinone 8  (cytosol)
   Genes: NZ_CP016211_1_10595290_10594667 or NZ_CP016211_1_7375714_7374044

7. fumarate reductase complex (i.e. FRD, involved in anaerobic respiration, repressed in aerobic respiration) (rxn09272_c0), EC 1.3.5.1
   Succinate + Ubiquinone-8 => Fumarate + Ubiquinol-8  (cytosol)
   Genes: NZ_CP016211_1_10595290_10594667 or NZ_CP016211_1_7375714_7374044

8. fumarate reductase (rxn08528_c0), EC 1.3.5.1
   Fumarate + 2-Demethylmenaquinol 8 => Succinate + 2-Demethylmenaquinone 8  (cytosol)
   Genes: NZ_CP016211_1_10595290_10594667 or NZ_CP016211_1_7375714_7374044

9. Succinic dehydrogenase (rxn09417_c0), EC 1.3.5.1
   Succinate + Ubiquinone-6 => Fumarate + Ubiquinol-6  (cytosol)
   Genes: NZ_CP016211_1_10595290_10594667 or NZ_CP016211_1_7375714_7374044

10. succinate dehydrogenase (menaquinol 7:0 proton) (rxn13706_c0), EC 1.3.5.1
   Fumarate [cytosol] + mql7 [extracellular space] <=> Succinate [cytosol] + Menaquinone 7 [extracellular space]
   Genes: NZ_CP016211_1_10595290_10594667 or NZ_CP016211_1_7375714_7374044

11. succinate dehydrogenase (methylmenaquinol 7: 0proton) (rxn13707_c0), EC 1.3.5.1
   Fumarate [cytosol] + methymenaquinol 7 [extracellular space] => Succinate [cytosol] + methylmenaquinone 7 [extracellular space]
   Genes: NZ_CP016211_1_10595290_10594667 or NZ_CP016211_1_7375714_7374044

12. anaerobic glycerol-3-phosphate dehydrogenase (rxn08558_c0), EC 1.1.5.3
   Glycerol-3-phosphate + 2-Demethylmenaquinone 8 => Glycerone-phosphate + 2-Demethylmenaquinol 8  (cytosol)

13. glycerol-3-phosphate dehydrogenase (menaquinone-8) (rxn08557_c0), EC 1.1.5.3
   Glycerol-3-phosphate + Menaquinone 8 => Glycerone-phosphate + Menaquinol 8  (cytosol)